# Protein export - Streptomyces xanthii
KEGG pathway sxn03060
Organism: Streptomyces xanthii (Prokaryotes > Bacteria > Actinomycetota > Streptomyces)
The steps and any description are KEGG's general ones. This genome's genes are matched to them by orthology.
Class: Genetic Information Processing > Folding, sorting and degradation

[Genes]
- secY (IAG42_14190): preprotein translocase subunit SecY [K03076]
- secE (IAG42_14405): preprotein translocase subunit SecE [K03073]
- secG (IAG42_27220): preprotein translocase subunit SecG [K03075]
- secD (IAG42_29555): protein translocase subunit SecD [K03072]
- secF (IAG42_29560): protein translocase subunit SecF [K03074]
- secD (IAG42_33060): protein translocase subunit SecD [K12257]
- yajC (IAG42_29550): preprotein translocase subunit YajC [K03210]
- yidC (IAG42_17780): membrane protein insertase YidC [K03217]
- IAG42_22145: YidC/Oxa1 family membrane protein insertase [K03217]
- secA (IAG42_21390): preprotein translocase subunit SecA [K03070; EC 7.4.2.8]
- ffh (IAG42_09670): signal recognition particle protein [K03106; EC 3.6.5.4]
- ffs (IAG42_17045): signal recognition particle sRNA small type [K01983]
- ftsY (IAG42_09700): signal recognition particle-docking protein FtsY [K03110]
- IAG42_25975: ArsA family ATPase [K01551; EC 7.3.2.7, 7.3.-.-]
- tatA (IAG42_28940): Sec-independent protein translocase subunit TatA [K03116]
- IAG42_12030: Sec-independent protein translocase subunit TatB [K03117]
- tatC (IAG42_28945): twin-arginine translocase subunit TatC [K03118]
- lepB (IAG42_21280): signal peptidase I [K03100; EC 3.4.21.89]
- lepB (IAG42_09605): signal peptidase I [K03100; EC 3.4.21.89]
- lepB (IAG42_09610): signal peptidase I [K03100; EC 3.4.21.89]
- lepB (IAG42_09615): signal peptidase I [K03100; EC 3.4.21.89]
- lepB (IAG42_09620): signal peptidase I [K03100; EC 3.4.21.89]
- IAG42_26270: signal peptidase II [K03101; EC 3.4.23.36]
